# Protein modification > phosphorylation > TKL protein kinase superfamily > protein kinase (LRR-III)

Organism: Punica granatum
Source: MapMan bin assignment (PLAZA 5.0)

Genes assigned to this bin (37):
- PGR119G1375
- PGR042G1738
- PGR142G1529
- PGR004G1442
- PGR083G2428
- PGR083G0442
- PGR042G1450
- PGR142G0286
- PGR031G0702
- PGR044G1513
- PGR142G1887
- PGR102G0285
- PGR119G0163
- PGR119G1853
- PGR083G2437
- PGR044G1327
- PGR044G2134
- PGR102G2173
- PGR083G2898
- PGR083G0623
- PGR044G0731
- PGR042G2641
- PGR042G2518
- PGR004G1171
- PGR044G1225
- PGR142G0546
- PGR142G2280
- PGR004G1307
- PGR102G1814
- PGR042G0034
- PGR044G2209
- PGR119G1079
- PGR042G3051
- PGR004G2866
- PGR004G2304
- PGR031G2674
- PGR031G3528

Identifier: 18.4.1.3
Parent bin: Protein modification > phosphorylation > TKL protein kinase superfamily
